Enzyme classification > EC_6 ligases > EC_6.4 ligase forming carbon-carbon bond
Sequoiadendron giganteum, MapMan bin assignment (PLAZA 5.0)

Identifier: 50.6.4
Parent bin: Enzyme classification > EC_6 ligases

Genes assigned to this bin (4):
SEGI_09382, SEGI_11787, SEGI_37562, SEGI_40715
